Heme biosynthesis in Thiothrix subterranea Ku-5

Genome GCF_016772315.1 (Gammaproteobacteria); 13 of 14 orthologous groups present.

- GlnS, Glutamyl-tRNA synthetase (COG0008; EC 6.1.1.17): HMY34_RS16170 (WP_202716471.1, 470 aa), HMY34_RS18480 (WP_202716882.1, 555 aa), HMY34_RS19200 (WP_202717013.1, 266 aa)
  tRNA(Glu) + L-glutamate + ATP = L-glutamyl-tRNA(Glu) + AMP + diphosphate
- HemA, Glutamyl-tRNA reductase (COG0373; EC 1.2.1.70): HMY34_RS15865 (WP_202716414.1, 420 aa)
  (S)-4-amino-5-oxopentanoate + tRNA(Glu) + NADP(+) = L-glutamyl-tRNA(Glu) + NADPH + H(+)
- HemL, Glutamate-1-semialdehyde aminotransferase (COG0001; EC 5.4.3.8): HMY34_RS11295 (WP_202715599.1, 426 aa)
  (S)-4-amino-5-oxopentanoate = 5-aminolevulinate
- HemB, Delta-aminolevulinic acid dehydratase (porphobilinogen synthase) (COG0113; EC 4.2.1.24): HMY34_RS18935 (WP_202716965.1, 335 aa)
  2 5-aminolevulinate = porphobilinogen + 2 H2O + H(+)
- HemC, Porphobilinogen deaminase (COG0181; EC 2.5.1.61): HMY34_RS09125 (WP_228288047.1, 310 aa)
  4 porphobilinogen + H2O = hydroxymethylbilane + 4 NH4(+)
- HemD, Uroporphyrinogen-III synthase (COG1587; EC 4.2.1.75): HMY34_RS09130 (WP_202718931.1, 259 aa)
  hydroxymethylbilane = uroporphyrinogen III + H2O
- HemE, Uroporphyrinogen-III decarboxylase (COG0407; EC 4.1.1.37): HMY34_RS04230 (WP_202718060.1, 356 aa)
  uroporphyrinogen III + 4 H(+) = coproporphyrinogen III + 4 CO2
- HemF, Coproporphyrinogen III oxidase, oxygen-dependent (COG0408; EC 1.3.3.3): HMY34_RS09095 (WP_202718925.1, 305 aa)
  coproporphyrinogen III + O2 + 2 H(+) = protoporphyrinogen IX + 2 CO2 + 2 H2O
- HemN, Coproporphyrinogen III oxidase, SAM-dependent (COG0635; EC 1.3.98.3): HMY34_RS14225 (WP_202716113.1, 382 aa), HMY34_RS15360 (WP_202716321.1, 461 aa)
  coproporphyrinogen III + 2 S-adenosyl-L-methionine = protoporphyrinogen IX + 2 5'-deoxyadenosine + 2 L-methionine + 2 CO2
- FldA, Protoporphyrinogen IX dehydrogenase (menaquionone) (COG0716; EC 1.3.5.3): HMY34_RS13340 (WP_202715963.1, 181 aa)
  protoporphyrinogen IX + 3 a quinone = protoporphyrin IX + 3 a quinol
- HemJ, Protoporphyrinogen oxidase HemJ (COG1981; EC 1.3.99.-): HMY34_RS06280 (WP_202718428.1, 141 aa)
- HemH, Protoheme ferro-lyase (ferrochelatase) (COG0276; EC 4.99.1.1): HMY34_RS05395 (WP_202718266.1, 370 aa)
- CysG2, Siroheme synthase (precorrin-2 oxidase/ferrochelatase domain) (COG1648; EC 1.3.1.76): HMY34_RS19290 (WP_202717028.1, 479 aa)
  precorrin-2 + NAD(+) = sirohydrochlorin + NADH + 2 H(+)
Not found in this genome: HemY (COG1232)
